# A6JPB5
Organism: Rattus norvegicus (translated from human by orthology)
Evidence: text mining, prediction, high-throughput screens or automatic expansion of pathway diagrams; not curated as such by hand
Identifier: A6JPB5

Text-mined or predicted regulation:
F7EYG9 induces transcription of A6JPB5 [TFactS, DoRothEA confidence D; PMID 16689942]
Transcription factors without a cited paper, each regulates transcription of A6JPB5: A0A8I5ZMQ8, E2f4, Egr1, Foxa1, Runx1, Tfap2c [PAZAR, DoRothEA confidence D]; Cdx2, Prox1 [ReMap, DoRothEA confidence D]